# RNA polymerase - Leptotrichia mesophila
KEGG pathway lmes03020
Organism: Leptotrichia mesophila (Prokaryotes > Bacteria > Fusobacteriota > Leptotrichia)
Genes are placed on KEGG's reference pathway by orthology. The organism may not use every step.
Only part of this genome's gene assignments is listed here.
Class: Genetic Information Processing > Transcription

[Genes]
rpoB (AB8B23_01985): DNA-directed RNA polymerase subunit beta [K03043; EC 2.7.7.6]
rpoC (AB8B23_01990): DNA-directed RNA polymerase subunit beta' [K03046; EC 2.7.7.6]
